A KEGG organism pathway
Organism: Dermacentor silvarum (Eukaryotes > Animals > other Arthropods > Chelicerates)
The steps and any description are KEGG's general ones. This genome's genes are matched to them by orthology.

## Reactions
  [Protein]-L-serine + UDP-N-acetyl-D-galactosamine => Tn antigen. UDP-N-acetyl-D-galactosamine + [Protein]-L-serine <=> UDP + Tn antigen (R05907, EC 2.4.1.41). Catalysed by polypeptide N-acetylgalactosaminyltransferase: Pgant35A (119441591), 119441856, Pgant5 (119441857), 119442336, 119442481, 119443108, 119450039, Pgant7 (119458104), 119463902.
  Tn antigen => Thomsen-Friedenreich antigen. UDP-D-galactose + Tn antigen <=> UDP + Thomsen-Friedenreich antigen (R05908, EC 2.4.1.122). Catalysed by glycoprotein-N-acetylgalactosamine 3-beta-galactosyltransferase: 119433096, 119441364, 119443699.

Name of this pathway: Mucin type O-glycan biosynthesis - Dermacentor silvarum
KEGG pathway dsv00512
Class: Metabolism > Glycan biosynthesis and metabolism

O-glycans are a class of glycans that modify serine or threonine residues of proteins. Biosynthesis of O-glycans starts from the transfer of N-acetylgalactosamine (GalNAc) to serine or threonine. The first GalNAc may be extended with sugars including galactose, N-acetylglucosamine, fucose, or sialic acid, but not mannose, glucose, or xylose. Depending on the sugars added, there are four common O-glycan core structures, cores 1 through 4, and an additional four, cores 5 though 8. Mucins are highly O-glycosylated glycoproteins ubiquitous in mucous secretions on cell surfaces and in body fluids. Mucin O-glycans can be branched, and many sugars or groups of sugars are antigenic. Important modifications of mucin O-glycans include O-acetylation of sialic acid and O-sulfation of galactose and N-acetylglucosamine.
